Phosphatidylethanolamine biosynthesis in Costertonia aggregata

Class: Phospholipid metabolism. Proteins placed by automatic annotation (unreviewed entries).

Sub-pathway: phosphatidylethanolamine from CDP-diacylglycerol
Step 2 of 2: phosphatidylserine decarboxylase (EC 4.1.1.65). Genes: psd (HYG79_02635, A0A7H9ALP1)
  a 1,2-diacyl-sn-glycero-3-phospho-L-serine + H(+) = a 1,2-diacyl-sn-glycero-3-phosphoethanolamine + CO2 [RHEA:20828]
